Lipoprotein biosynthesis (N-acyl transfer) in Shimia gijangensis

Class: Protein modification. Proteins placed by automatic annotation (unreviewed entries).

Member: apolipoprotein N-acyltransferase (EC 2.3.1.269). Genes: lnt (SAMN05444000_107147, A0A1M6IK32)
  N-terminal S-1,2-diacyl-sn-glyceryl-L-cysteinyl-[lipoprotein] + a glycerophospholipid = N-acyl-S-1,2-diacyl-sn-glyceryl-L-cysteinyl-[lipoprotein] + a 2-acyl-sn-glycero-3-phospholipid + H(+) [RHEA:48228]
